Organism: Chitinophaga niabensis. Proteins placed by automatic annotation (unreviewed entries).

Sub-pathway: 2-hydroxy-3-oxobutyl phosphate from D-ribulose 5-phosphate
Step 1 of 1: 3,4-dihydroxy-2-butanone-4-phosphate synthase (EC 4.1.99.12); GTP cyclohydrolase II (EC 3.5.4.25). Genes: ribBA (SAMN04488055_0434, A0A1N6D837)
  D-ribulose 5-phosphate = (2S)-2-hydroxy-3-oxobutyl phosphate + formate + H(+) [RHEA:18457]
  GTP + 4 H2O = 2,5-diamino-6-hydroxy-4-(5-phosphoribosylamino)-pyrimidine + formate + 2 phosphate + 3 H(+) [RHEA:23704]

Sub-pathway: 5-amino-6-(D-ribitylamino)uracil from GTP
Step 2 of 4: diaminohydroxyphosphoribosylaminopyrimidine deaminase (EC 3.5.4.26); 5-amino-6-(5-phosphoribosylamino)uracil reductase (EC 1.1.1.193). Genes: SAMN04488055_2682 (A0A1N6GB91)
  2,5-diamino-6-hydroxy-4-(5-phosphoribosylamino)-pyrimidine + H2O + H(+) = 5-amino-6-(5-phospho-D-ribosylamino)uracil + NH4(+) [RHEA:21868]
  5-amino-6-(5-phospho-D-ribitylamino)uracil + NADP(+) = 5-amino-6-(5-phospho-D-ribosylamino)uracil + NADPH + H(+) [RHEA:17845]

Sub-pathway: riboflavin from 2-hydroxy-3-oxobutyl phosphate and 5-amino-6-(D-ribitylamino)uracil
Step 1 of 2: 6,7-dimethyl-8-ribityllumazine synthase (EC 2.5.1.78). Genes: ribH (SAMN04488055_1406, A0A1N6E9S9)
  (2S)-2-hydroxy-3-oxobutyl phosphate + 5-amino-6-(D-ribitylamino)uracil = 6,7-dimethyl-8-(1-D-ribityl)lumazine + phosphate + 2 H2O + H(+) [RHEA:26152]

Pathway: riboflavin biosynthesis (cofactor biosynthesis) in Chitinophaga niabensis.
